DNA damage response > photoreactivation > 6-4-type photolyase (UVR3)
Helianthus annuus, MapMan bin assignment (PLAZA 5.0)

Identifier: 14.9.1
Parent bin: DNA damage response > photoreactivation

Genes assigned to this bin (1):
- HanXRQChr09g0274891
